Gut microbiome atlas model msp_1861: Reactions with no subsystem (part 1 of 2)
Organism: unclassified Fusobacterium (metagenomic species pangenome msp_1861)
365 reactions.

- NADH + H2O2 + H+ → 2 H2O + NAD in the cytosol. NADH:hydrogen-peroxide oxidoreductase (EC 1.11.1.1), no gene assigned.
- NADH + H+ + CoA-disulfide → NAD + 2 CoA in the cytosol. CoA:NAD+ oxidoreductase (EC 1.8.1.14), no gene assigned.
- Phosphate + PPi → H2O + Triphosphate in the cytosol. Triphosphate phosphohydrolase (EC 3.6.1.25, 3.6.1.1), no gene assigned.
- ADP + H+ + Triphosphate → ATP + PPi in the cytosol. ATP:polyphosphate phosphotransferase (EC 2.7.4.1), no gene assigned.
- AMP + H+ + Triphosphate ⇌ ADP + PPi in the cytosol. adenylate kinase (Inorganic triphosphate) (EC 2.7.4.3), no gene assigned.
- NH3 + S-Inosyl-L-homocysteine → H2O + S-Adenosyl-homocysteine + H+ in the cytosol. S-Adenosyl-L-homocysteine aminohydrolase (EC 3.5.4.28), no gene assigned.
- 2 S-Adenosyl-L-methionine + 2 H+ + Uroporphyrin III ⇌ 2 S-Adenosyl-homocysteine + Sirohydrochlorin in the cytosol. S-Adenosyl-L-methionine:uroporphyrin-III C-methyltransferase (EC 2.1.1.107), no gene assigned.
- S-Adenosyl-L-methionine + Cobalt-precorrin 2 ⇌ S-Adenosyl-homocysteine + H+ + Cobalt-precorrin 3 in the cytosol. S-adenosyl-L-methionine:cobalt-factor-II C20-methyltransferase (EC 2.1.1.151), no gene assigned.
- 2 S-Adenosyl-L-methionine + Cobalt-precorrin 6B ⇌ CO2 + 2 S-Adenosyl-homocysteine + H+ + Cobalt-precorrin 8 in the cytosol. precorrin-6Y C5,15-methyltransferase (decarboxylating) (EC 2.1.1.132), no gene assigned.
- 2 S-Adenosyl-L-methionine + UroporphyrinogenIII ⇌ 2 S-Adenosyl-homocysteine + 4 H+ + Sirohydrochlorin in the cytosol. uroporphyrinogen methyltransferase (EC 2.1.1.107), no gene assigned.
- 2 S-Adenosyl-L-methionine + dTDP-3-amino-3,4,6-trideoxy-D-glucose ⇌ 2 S-Adenosyl-homocysteine + dTDP-alpha-D-desosamine in the cytosol. S-adenosyl-L-methionine:dTDP-3-amino-3,4,6-trideoxy-D-glucoseN-methyltransferase (dTDP-D-desosamine-forming) (EC 2.1.1.-), no gene assigned.
- Fe2+ + Sirohydrochlorin ⇌ 2 H+ + Siroheme in the cytosol. sirohydrochlorin ferrochelatase, no gene assigned.
- 54.613 H2O + 59.98 ATP + 0.001787 NAD + 4.5e-05 NADH + 0.000335 NADPH + 0.000112 NADP + 0.000168 CoA + 0.01128 NH3 + 0.000223 FAD + 0.000223 Pyridoxal phosphate + 0.000223 S-Adenosyl-L-methionine + 0.000279 Acetyl-CoA + 0.2557 L-Glutamate + 0.000223 Heme + 0.003008 Mn2+ + 0.5953 Glycine + 0.003008 Zn2+ + 0.4991 L-Alanine + 0.2091 GTP + 0.3334 L-Lysine + 0.2342 L-Aspartate + 0.000223 GSH + 0.00376 Sulfate + 0.2874 L-Arginine + 0.1298 CTP + 0.2557 L-Glutamine + 0.2097 L-Serine + 0.000223 TPP + 0.003008 Cu2+ + 0.1493 L-Methionine + 0.1401 UTP + 0.004512 Ca2+ + 0.05523 L-Tryptophan + 0.18 L-Phenylalanine + 0.134 L-Tyrosine + 3.1e-05 Malonyl-CoA + 9.8e-05 Succinyl-CoA + 0.08899 L-Cysteine + 0.000223 Tetrahydrofolate + 0.004512 Cl- + 0.4378 L-Leucine + 0.02481 dATP + 0.03327 Putrescine + 0.0921 L-Histidine + 0.000223 5-10-Methylenetetrahydrofolate + 0.2148 L-Proline + 0.2342 L-Asparagine + 0.003008 Co2+ + 0.4119 L-Valine + 0.2465 L-Threonine + 0.000223 10-Formyltetrahydrofolate + 0.000223 Chorismate + 0.000223 Riboflavin + 0.02561 dGTP + 0.007519 Mg + 0.006744 Spermidine + 0.2823 L-Isoleucine + 0.000223 5-Methyltetrahydrofolate + 0.02561 dCTP + 0.02481 TTP + 0.000223 Siroheme + 5.5e-05 Bactoprenyl diphosphate + 0.006767 Fe2+ + 0.006767 fe3 + 0.001345 two linked disacharide tripeptide murein units (uncrosslinked, middle of chain) + 0.000605 two disacharide linked murein units, tripeptide crosslinked tetrapeptide (A2pm->D-ala) (middle of chain) + 0.005381 two linked disacharide tetrapeptide murein units (uncrosslinked, middle of chain) + 0.005448 two disacharide linked murein units, tetrapeptide corsslinked tetrapeptide (A2pm->D-ala) (middle of chain) + 0.000673 three disacharide linked murein units (tetrapeptide crosslinked tetrapeptide (A2pm->D-ala) & tetrapeptide corsslinked tetrapeptide (A2pm->D-ala)) (middle of chain) → 59.81 ADP + 58.8062 Phosphate + 0.7498 PPi + 59.81 H+ + Biomass in the cytosol. Biomass_Bacteria, no gene assigned.
- ATP + D-Fructose → ADP + D-fructose-6-phosphate in the cytosol. ATP:D-fructose 6-phosphotransferase (EC 2.7.1.1, 2.7.1.4), no gene assigned.
- CTP + D-fructose-6-phosphate → CDP + D-fructose-1,6-bisphosphate in the cytosol. CTP:D-fructose-6-phosphate 1-phosphotransferase (EC 2.7.1.11), no gene assigned.
- UTP + D-fructose-6-phosphate → UDP + D-fructose-1,6-bisphosphate in the cytosol. UTP:D-fructose-6-phosphate 1-phosphotransferase (EC 2.7.1.11), no gene assigned.
- ITP + D-fructose-6-phosphate → IDP + D-fructose-1,6-bisphosphate in the cytosol. ITP:D-fructose-6-phosphate 1-phosphotransferase (EC 2.7.1.11), no gene assigned.
- AMP + ITP ⇌ ADP + IDP in the cytosol. adentylate kinase (ITP) (EC 2.7.4.3), no gene assigned.
- D-mannose-6-phosphate ⇌ D-fructose-6-phosphate in the cytosol. D-Mannose-6-phosphate ketol-isomerase (EC 5.3.1.8), no gene assigned.
- NADP + trans-1,2-Dihydrobenzene-1,2-diol → NADPH + H+ + Catechol in the cytosol. trans-1,2-dihydrobenzene-1,2-diol:NADP+ oxidoreductase (EC 1.3.1.20), no gene assigned.
- H2O + Glycerophosphodiester → Alcohol + Glycerol-3-phosphate in the cytosol. Glycerophosphodiester glycerophosphohydrolase (EC 3.1.4.46), no gene assigned.
- Glycerol-3-phosphate + 0.1 Palmitoyl-CoA + 0.03 strcoa + 0.03 Myristoyl-CoA + 0.07 fa11coa + 0.17 fa12coa + 0.01 fa1coa + 0.2 fa3coa + 0.34 fa4coa + 0.05 fa6coa ⇌ CoA + 0.01 1ag3p_BS in the cytosol. G3POA_BS (EC 2.3.1.15), no gene assigned.
- Glycerol-3-phosphate + 0.1 Palmitoyl-CoA + 0.03 strcoa + 0.03 Myristoyl-CoA + 0.07 Iso-C17:0 CoA + 0.17 Anteiso-C17:0 CoA + 0.01 Iso-C14:0 CoA + 0.2 Iso-C15:0 CoA + 0.34 Anteiso-C15:0 CoA + 0.05 Iso-C16:0 CoA ⇌ CoA + 0.01 1ag3p_BS in the cytosol. glycerol-3-phosphate O-acyltransferase (EC 2.3.1.15), no gene assigned.
- Glycerol-3-phosphate + Dodecanoyl-ACP → ACP + 1-dodecanoyl-sn-glycerol 3-phosphate in the cytosol. glycerol-3-phosphate acyltransferase (C12:0) (EC 2.3.1.15), no gene assigned.
- Tetradecenoyl-ACP + 1-tetradec-7-enoyl-sn-glycerol 3-phosphate ⇌ ACP + 1,2-ditetradec-7-enoyl-sn-glycerol 3-phosphate in the cytosol. 1-tetradec-7-enoyl-sn-glycerol 3-phosphate O-acyltransferase (n-C14:1) (EC 2.3.1.51), no gene assigned.
- Octadecenoyl-ACP + 1-octadec-11-enoyl-sn-glycerol 3-phosphate ⇌ ACP + 1,2-dioctadec-11-enoyl-sn-glycerol 3-phosphate in the cytosol. 1-octadec-7-enoyl-sn-glycerol 3-phosphate O-acyltransferase (n-C18:1) (EC 2.3.1.51), no gene assigned.
- Glycerol-3-phosphate + Tetradecenoyl-ACP ⇌ ACP + 1-tetradec-7-enoyl-sn-glycerol 3-phosphate in the cytosol. glycerol-3-phosphate acyltransferase (C14:1) (EC 2.3.1.15), no gene assigned.
- Glycerol-3-phosphate + Octadecenoyl-ACP ⇌ ACP + 1-octadec-11-enoyl-sn-glycerol 3-phosphate in the cytosol. glycerol-3-phosphate acyltransferase (C18:1) (EC 2.3.1.15), no gene assigned.
- CTP + 1,2-dioctadec-11-enoyl-sn-glycerol 3-phosphate ⇌ PPi + CDP-1,2-dioctadec-11-enoylglycerol in the cytosol. CDP-diacylglycerol synthetase (n-C18:1) (EC 2.7.7.41), no gene assigned.
- Glycerol-3-phosphate + CDP-1,2-dioctadec-11-enoylglycerol ⇌ CMP + Phosphatidylglycerophosphate dioctadec-11-enoyl in the cytosol. Phosphatidylglycerol synthase (n-C18:1) (EC 2.7.8.5), no gene assigned.
- H2O + Phosphatidylglycerophosphate dioctadec-11-enoyl → Phosphate + H+ + Phosphatidylglycerol dioctadec-11-enoyl in the cytosol. phosphatidylglycerol phosphate phosphatase (n-C18:1) (EC 3.1.3.27), no gene assigned.
- 2 S-Adenosyl-L-methionine + Phosphatidylglycerol dioctadec-11-enoyl → 2 S-Adenosyl-homocysteine + 2 H+ + cyclopropane phosphatidylglycerol dioctadec-11,12-cyclo-anoyl in the cytosol. cyclopropane fatty acid synthase (Phosphatidylglycerol, n-C18:0) (EC 2.1.1.79), no gene assigned.
- L-Serine + CDP-1,2-dioctadec-11-enoylglycerol → CMP + H+ + phosphatidylserine dioctadec-11-enoyl in the cytosol. Phosphatidylserine syntase (n-C18:1) (EC 2.7.8.8), no gene assigned.
- 2 H+ + phosphatidylserine dioctadec-11-enoyl ⇌ CO2 + phosphatidylethanolamine dioctadec-11-enoyl in the cytosol. Phosphatidylserine decarboxylase (n-C18:1) (EC 4.1.1.65), no gene assigned.
- 2 S-Adenosyl-L-methionine + phosphatidylethanolamine dioctadec-11-enoyl → 2 S-Adenosyl-homocysteine + 3 H+ + cyclopropane phosphatidylethanolamine dioctadec-11,12-cyclo-anoyl in the cytosol. cyclopropane fatty acid synthase (Phosphatidylethanolamine, n-C18:0) (EC 2.1.1.79), no gene assigned.
- CTP + 1,2-ditetradec-7-enoyl-sn-glycerol 3-phosphate ⇌ PPi + CDP-1,2-ditetradec-7-enoylglycerol in the cytosol. CDP-diacylglycerol synthetase (n-C14:1) (EC 2.7.7.41), no gene assigned.
- Glycerol-3-phosphate + CDP-1,2-ditetradec-7-enoylglycerol ⇌ CMP + Phosphatidylglycerophosphate ditetradec-7-enoyl in the cytosol. Phosphatidylglycerol synthase (n-C14:1) (EC 2.7.8.5), no gene assigned.
- H2O + Phosphatidylglycerophosphate ditetradec-7-enoyl → Phosphate + H+ + Phosphatidylglycerol ditetradec-7-enoyl in the cytosol. phosphatidylglycerol phosphate phosphatase (n-C14:1) (EC 3.1.3.27), no gene assigned.
- L-Serine + CDP-1,2-ditetradec-7-enoylglycerol → CMP + H+ + phosphatidylserine ditetradec-7-enoyl in the cytosol. Phosphatidylserine syntase (n-C14:1) (EC 2.7.8.8), no gene assigned.
- 2 H+ + phosphatidylserine ditetradec-7-enoyl ⇌ CO2 + phosphatidylethanolamine ditetradec-7-enoyl in the cytosol. Phosphatidylserine decarboxylase (n-C14:1) (EC 4.1.1.65), no gene assigned.
- Dodecanoyl-ACP + 1-dodecanoyl-sn-glycerol 3-phosphate → ACP + 1,2-didodecanoyl-sn-glycerol 3-phosphate in the cytosol. 1-tetradecanoyl-sn-glycerol 3-phosphate O-acyltransferase (n-C12:0) (EC 2.3.1.51), no gene assigned.
- CTP + 1,2-didodecanoyl-sn-glycerol 3-phosphate ⇌ PPi + CDP-1,2-didodecanoylglycerol in the cytosol. CDP-diacylglycerol synthetase (n-C12:0) (EC 2.7.7.41), no gene assigned.
- Glycerol-3-phosphate + CDP-1,2-didodecanoylglycerol ⇌ CMP + Phosphatidylglycerophosphate didodecanoyl in the cytosol. Phosphatidylglycerol synthase (n-C12:0) (EC 2.7.8.5), no gene assigned.
- H2O + Phosphatidylglycerophosphate didodecanoyl → Phosphate + H+ + Phosphatidylglycerol didodecanoyl in the cytosol. phosphatidylglycerol phosphate phosphatase (n-C14:0) (EC 3.1.3.27), no gene assigned.
- L-Serine + CDP-1,2-didodecanoylglycerol → CMP + H+ + phosphatidylserine didodecanoyl in the cytosol. Phosphatidylserine syntase (n-C12:0) (EC 2.7.8.8), no gene assigned.
- 2 H+ + phosphatidylserine didodecanoyl ⇌ CO2 + phosphatidylethanolamine didodecanoyl in the cytosol. Phosphatidylserine decarboxylase (n-C12:0) (EC 4.1.1.65), no gene assigned.
- Glycerol-3-phosphate + Myristoyl-ACP → ACP + 1-tetradecanoyl-sn-glycerol 3-phosphate in the cytosol. glycerol-3-phosphate acyltransferase (C14:0) (EC 2.3.1.15), no gene assigned.
- Myristoyl-ACP + 1-tetradecanoyl-sn-glycerol 3-phosphate → ACP + 1,2-ditetradecanoyl-sn-glycerol 3-phosphate in the cytosol. 1-tetradecanoyl-sn-glycerol 3-phosphate O-acyltransferase (n-C14:0) (EC 2.3.1.51), no gene assigned.
- CTP + 1,2-ditetradecanoyl-sn-glycerol 3-phosphate ⇌ PPi + CDP-1,2-ditetradecanoylglycerol in the cytosol. CDP-diacylglycerol synthetase (n-C14:0) (EC 2.7.7.41), no gene assigned.
- Glycerol-3-phosphate + CDP-1,2-ditetradecanoylglycerol ⇌ CMP + Phosphatidylglycerophosphate ditetradecanoyl in the cytosol. Phosphatidylglycerol synthase (n-C14:0) (EC 2.7.8.5), no gene assigned.
- H2O + Phosphatidylglycerophosphate ditetradecanoyl → Phosphate + H+ + Phosphatidylglycerol ditetradecanoyl in the cytosol. phosphatidylglycerol phosphate phosphatase (n-C14:0) (EC 3.1.3.27), no gene assigned.
- L-Serine + CDP-1,2-ditetradecanoylglycerol → CMP + H+ + phosphatidylserine ditetradecanoyl in the cytosol. Phosphatidylserine syntase (n-C14:0) (EC 2.7.8.8), no gene assigned.
- 2 H+ + phosphatidylserine ditetradecanoyl ⇌ CO2 + phosphatidylethanolamine ditetradecanoyl in the cytosol. Phosphatidylserine decarboxylase (n-C14:0) (EC 4.1.1.65), no gene assigned.
- Myristoyl-CoA + 1-tetradecanoyl-sn-glycerol 3-phosphate → CoA + 1,2-ditetradecanoyl-sn-glycerol 3-phosphate in the cytosol. myristoyl-1-acylglycerol-3-phosphate O-acyltransferase (EC 2.3.1.51), no gene assigned.
- Glycerol-3-phosphate + Palmitoyl-ACP → ACP + 1-hexadecanoyl-sn-glycerol 3-phosphate in the cytosol. glycerol-3-phosphate acyltransferase (C16:0) (EC 2.3.1.15), no gene assigned.
- Palmitoyl-ACP + 1-hexadecanoyl-sn-glycerol 3-phosphate → ACP + 1,2-dihexadecanoyl-sn-glycerol 3-phosphate in the cytosol. 1-hexadecanoyl-sn-glycerol 3-phosphate O-acyltransferase (n-C16:0) (EC 2.3.1.51), no gene assigned.
- CTP + 1,2-dihexadecanoyl-sn-glycerol 3-phosphate ⇌ PPi + CDP-1,2-dihexadecanoylglycerol in the cytosol. CDP-diacylglycerol synthetase (n-C16:0) (EC 2.7.7.41), no gene assigned.
- Glycerol-3-phosphate + CDP-1,2-dihexadecanoylglycerol → CMP + Phosphatidylglycerophosphate dihexadecanoyl in the cytosol. Phosphatidylglycerol synthase (n-C16:0) (EC 2.7.8.5), no gene assigned.
- H2O + Phosphatidylglycerophosphate dihexadecanoyl → Phosphate + H+ + Phosphatidylglycerol dihexadecanoyl in the cytosol. phosphatidylglycerol phosphate phosphatase (n-C16:0) (EC 3.1.3.27), no gene assigned.
- L-Serine + CDP-1,2-dihexadecanoylglycerol → CMP + H+ + phosphatidylserine dihexadecanoyl in the cytosol. Phosphatidylserine syntase (n-C16:0) (EC 2.7.8.8), no gene assigned.
- 2 H+ + phosphatidylserine dihexadecanoyl ⇌ CO2 + phosphatidylethanolamine dihexadecanoyl in the cytosol. Phosphatidylserine decarboxylase (n-C16:0) (EC 4.1.1.65), no gene assigned.
- Palmitoyl-CoA + 1-hexadecanoyl-sn-glycerol 3-phosphate → CoA + 1,2-dihexadecanoyl-sn-glycerol 3-phosphate in the cytosol. palmitoyl-1-acylglycerol-3-phosphate O-acyltransferase (EC 2.3.1.51), no gene assigned.
- Glycerol-3-phosphate + Hexadecenoyl-ACP → ACP + 1-hexadec-9-enoyl-sn-glycerol 3-phosphate in the cytosol. glycerol-3-phosphate acyltransferase (C16:1) (EC 2.3.1.15), no gene assigned.
- Hexadecenoyl-ACP + 1-hexadec-9-enoyl-sn-glycerol 3-phosphate → ACP + 1,2-dihexadec-9-enoyl-sn-glycerol 3-phosphate in the cytosol. 1-hexadec-7-enoyl-sn-glycerol 3-phosphate O-acyltransferase (n-C16:1) (EC 2.3.1.51), no gene assigned.
- CTP + 1,2-dihexadec-9-enoyl-sn-glycerol 3-phosphate ⇌ PPi + CDP-1,2-dihexadec-9-enoylglycerol in the cytosol. CDP-diacylglycerol synthetase (n-C16:1) (EC 2.7.7.41), no gene assigned.
- Glycerol-3-phosphate + CDP-1,2-dihexadec-9-enoylglycerol ⇌ CMP + Phosphatidylglycerophosphate dihexadec-9-enoyl in the cytosol. Phosphatidylglycerol synthase (n-C16:1) (EC 2.7.8.5), no gene assigned.
- H2O + Phosphatidylglycerophosphate dihexadec-9-enoyl → Phosphate + H+ + Phosphatidylglycerol dihexadec-9-enoyl in the cytosol. phosphatidylglycerol phosphate phosphatase (n-C16:1) (EC 3.1.3.27), no gene assigned.
- 2 S-Adenosyl-L-methionine + Phosphatidylglycerol dihexadec-9-enoyl → 2 S-Adenosyl-homocysteine + 2 H+ + cyclopropane phosphatidylglycerol dihexadec-9,10-cyclo-anoyl in the cytosol. cyclopropane fatty acid synthase (Phosphatidylglycerol, n-C16:0) (EC 2.1.1.79), no gene assigned.
- L-Serine + CDP-1,2-dihexadec-9-enoylglycerol → CMP + H+ + phosphatidylserine dihexadec-9-enoyl in the cytosol. Phosphatidylserine syntase (n-C16:1) (EC 2.7.8.8), no gene assigned.
- 2 H+ + phosphatidylserine dihexadec-9-enoyl ⇌ CO2 + phosphatidylethanolamine dihexadec-9enoyl in the cytosol. Phosphatidylserine decarboxylase (n-C16:1) (EC 4.1.1.65), no gene assigned.
- 2 S-Adenosyl-L-methionine + phosphatidylethanolamine dihexadec-9enoyl → 2 S-Adenosyl-homocysteine + 3 H+ + cyclopropane phosphatidylethanolamine dihexadec-9,10-cyclo-anoyl in the cytosol. cyclopropane fatty acid synthase (Phosphatidylethanolamine, n-C16:0) (EC 2.1.1.79), no gene assigned.
- Glycerol-3-phosphate + Octadecanoyl-ACP → ACP + 1-octadecanoyl-sn-glycerol 3-phosphate in the cytosol. glycerol-3-phosphate acyltransferase (C18:0) (EC 2.3.1.15), no gene assigned.
- Octadecanoyl-ACP + 1-octadecanoyl-sn-glycerol 3-phosphate → ACP + 1,2-dioctadecanoyl-sn-glycerol 3-phosphate in the cytosol. 1-octadecanoyl-sn-glycerol 3-phosphate O-acyltransferase (n-C18:0) (EC 2.3.1.51), no gene assigned.
- CTP + 1,2-dioctadecanoyl-sn-glycerol 3-phosphate ⇌ PPi + CDP-1,2-dioctadecanoylglycerol in the cytosol. CDP-diacylglycerol synthetase (n-C18:0) (EC 2.7.7.41), no gene assigned.
- Glycerol-3-phosphate + CDP-1,2-dioctadecanoylglycerol ⇌ CMP + Phosphatidylglycerophosphate dioctadecanoyl in the cytosol. Phosphatidylglycerol synthase (n-C18:0) (EC 2.7.8.5), no gene assigned.
- H2O + Phosphatidylglycerophosphate dioctadecanoyl → Phosphate + H+ + Phosphatidylglycerol dioctadecanoyl in the cytosol. phosphatidylglycerol phosphate phosphatase (n-C18:0) (EC 3.1.3.27), no gene assigned.
- L-Serine + CDP-1,2-dioctadecanoylglycerol → CMP + H+ + phosphatidylserine dioctadecanoyl in the cytosol. Phosphatidylserine syntase (n-C18:0) (EC 2.7.8.8), no gene assigned.
- 2 H+ + phosphatidylserine dioctadecanoyl ⇌ CO2 + phosphatidylethanolamine dioctadecanoyl in the cytosol. Phosphatidylserine decarboxylase (n-C18:0) (EC 4.1.1.65), no gene assigned.
- strcoa + 1-octadecanoyl-sn-glycerol 3-phosphate → CoA + 1,2-dioctadecanoyl-sn-glycerol 3-phosphate in the cytosol. stearoyl-1-acylglycerol-3-phosphate O-acyltransferase (EC 2.3.1.51), no gene assigned.
- Glycerol-3-phosphate + Palmitoyl-CoA → CoA + 1-hexadecanoyl-sn-glycerol 3-phosphate in the cytosol. palmitoyl-glycerol-3-phosphate O-acyltransferase (EC 2.3.1.15), no gene assigned.
- Glycerol-3-phosphate + Myristoyl-CoA → CoA + 1-tetradecanoyl-sn-glycerol 3-phosphate in the cytosol. myristoyl-glycerol-3-phosphate O-acyltransferase (EC 2.3.1.15), no gene assigned.
- Glycerol-3-phosphate + fa11coa → CoA + 1-isoheptadecanoyl-sn-glycerol 3-phosphate in the cytosol. isoheptadecanoyl-glycerol-3-phosphate O-acyltransferase (EC 2.3.1.15), no gene assigned.
- fa11coa + 1-isoheptadecanoyl-sn-glycerol 3-phosphate → CoA + 1,2-diisoheptadecanoyl-sn-glycerol 3-phosphate in the cytosol. isoheptadecanoyl-1-acylglycerol-3-phosphate O-acyltransferase (EC 2.3.1.51), no gene assigned.
- CTP + 1,2-diisoheptadecanoyl-sn-glycerol 3-phosphate ⇌ PPi + CDP-1,2-diisoheptadecanoylglycerol in the cytosol. isoheptadecanoyl-phosphatidate cytidylyltransferase (EC 2.7.7.41), no gene assigned.
- L-Serine + CDP-1,2-diisoheptadecanoylglycerol → CMP + H+ + Diisoheptadecanoylphosphatidylserine in the cytosol. isoheptadecanoyl-CDPdiacylglycerol-serine O-phosphatidyltransferase (EC 2.7.8.8), no gene assigned.
- Glycerol-3-phosphate + CDP-1,2-diisoheptadecanoylglycerol → CMP + Diisoheptadecanoylphosphatidylglycerophosphate in the cytosol. isoheptadecanoyl-CDPdiacylglycerol:sn-glycerol-3-phosphate 3-phosphatidyltransferase (EC 2.7.8.5), no gene assigned.
- H2O + Diisoheptadecanoylphosphatidylglycerophosphate → Phosphate + H+ + Diisoheptadecanoylphosphatidylglycerol in the cytosol. isoheptadecanoyl-Phosphatidylglycerophosphate phosphohydrolase (EC 3.1.3.27), no gene assigned.
- Glycerol-3-phosphate + fa12coa → CoA + 1-anteisoheptadecanoyl-sn-glycerol 3-phosphate in the cytosol. anteisoheptadecanoyl-glycerol-3-phosphate O-acyltransferase (EC 2.3.1.15), no gene assigned.
- fa12coa + 1-anteisoheptadecanoyl-sn-glycerol 3-phosphate → CoA + 1,2-dianteisoheptadecanoyl-sn-glycerol 3-phosphate in the cytosol. anteisoheptadecanoyl-1-acylglycerol-3-phosphate O-acyltransferase (EC 2.3.1.51), no gene assigned.
- CTP + 1,2-dianteisoheptadecanoyl-sn-glycerol 3-phosphate ⇌ PPi + CDP-1,2-dianteisoheptadecanoylglycerol in the cytosol. anteisoheptadecanoyl-phosphatidate cytidylyltransferase (EC 2.7.7.41), no gene assigned.
- L-Serine + CDP-1,2-dianteisoheptadecanoylglycerol → CMP + H+ + Dianteisoheptadecanoylphosphatidylserine in the cytosol. anteisoheptadecanoyl-CDPdiacylglycerol-serine O-phosphatidyltransferase (EC 2.7.8.8), no gene assigned.
- Glycerol-3-phosphate + CDP-1,2-dianteisoheptadecanoylglycerol → CMP + Dianteisoheptadecanoylphosphatidylglycerophosphate in the cytosol. anteisoheptadecanoyl-CDPdiacylglycerol:sn-glycerol-3-phosphate 3-phosphatidyltransferase (EC 2.7.8.5), no gene assigned.
- H2O + Dianteisoheptadecanoylphosphatidylglycerophosphate → Phosphate + H+ + Dianteisoheptadecanoylphosphatidylglycerol in the cytosol. anteisoheptadecanoyl-Phosphatidylglycerophosphate phosphohydrolase (EC 3.1.3.27), no gene assigned.
- Glycerol-3-phosphate + fa1coa → CoA + 1-isotetradecanoyl-sn-glycerol 3-phosphate in the cytosol. isotetradecanoyl-glycerol-3-phosphate O-acyltransferase (EC 2.3.1.15), no gene assigned.
- fa1coa + 1-isotetradecanoyl-sn-glycerol 3-phosphate → CoA + 1,2-diisotetradecanoyl-sn-glycerol 3-phosphate in the cytosol. isotetradecanoyl-1-acylglycerol-3-phosphate O-acyltransferase (EC 2.3.1.51), no gene assigned.
- CTP + 1,2-diisotetradecanoyl-sn-glycerol 3-phosphate ⇌ PPi + CDP-1,2-diisotetradecanoylglycerol in the cytosol. isotetradecanoyl-phosphatidate cytidylyltransferase (EC 2.7.7.41), no gene assigned.
- L-Serine + CDP-1,2-diisotetradecanoylglycerol → CMP + H+ + Diisotetradecanoylphosphatidylserine in the cytosol. isotetradecanoyl-CDPdiacylglycerol-serine O-phosphatidyltransferase (EC 2.7.8.8), no gene assigned.
- Glycerol-3-phosphate + CDP-1,2-diisotetradecanoylglycerol → CMP + Diisotetradecanoylphosphatidylglycerophosphate in the cytosol. isotetradecanoyl-CDPdiacylglycerol:sn-glycerol-3-phosphate 3-phosphatidyltransferase (EC 2.7.8.5), no gene assigned.
- H2O + Diisotetradecanoylphosphatidylglycerophosphate → Phosphate + H+ + Diisotetradecanoylphosphatidylglycerol in the cytosol. isotetradecanoyl-Phosphatidylglycerophosphate phosphohydrolase (EC 3.1.3.27), no gene assigned.
- Glycerol-3-phosphate + fa3coa → CoA + 1-isopentadecanoyl-sn-glycerol 3-phosphate in the cytosol. isopentadecanoyl-glycerol-3-phosphate O-acyltransferase (EC 2.3.1.15), no gene assigned.
- fa3coa + 1-isopentadecanoyl-sn-glycerol 3-phosphate → CoA + 1,2-diisopentadecanoyl-sn-glycerol 3-phosphate in the cytosol. isopentadecanoyl-1-acylglycerol-3-phosphate O-acyltransferase (EC 2.3.1.51), no gene assigned.
- CTP + 1,2-diisopentadecanoyl-sn-glycerol 3-phosphate ⇌ PPi + CDP-1,2-diisopentadecanoylglycerol in the cytosol. isopentadecanoyl-phosphatidate cytidylyltransferase (EC 2.7.7.41), no gene assigned.
- L-Serine + CDP-1,2-diisopentadecanoylglycerol → CMP + H+ + Diisopentadecanoylphosphatidylserine in the cytosol. isopentadecanoyl-CDPdiacylglycerol-serine O-phosphatidyltransferase (EC 2.7.8.8), no gene assigned.
- Glycerol-3-phosphate + CDP-1,2-diisopentadecanoylglycerol → CMP + Diisopentadecanoylphosphatidylglycerophosphate in the cytosol. isopentadecanoyl-CDPdiacylglycerol:sn-glycerol-3-phosphate 3-phosphatidyltransferase (EC 2.7.8.5), no gene assigned.
- H2O + Diisopentadecanoylphosphatidylglycerophosphate → Phosphate + H+ + Diisopentadecanoylphosphatidylglycerol in the cytosol. isopentadecanoyl-Phosphatidylglycerophosphate phosphohydrolase (EC 3.1.3.27), no gene assigned.
- Glycerol-3-phosphate + fa4coa → CoA + 1-anteisopentadecanoyl-sn-glycerol 3-phosphate in the cytosol. anteisopentadecanoyl-glycerol-3-phosphate O-acyltransferase (EC 2.3.1.15), no gene assigned.
- fa4coa + 1-anteisopentadecanoyl-sn-glycerol 3-phosphate → CoA + 1,2-dianteisopentadecanoyl-sn-glycerol 3-phosphate in the cytosol. anteisopentadecanoyl-1-acylglycerol-3-phosphate O-acyltransferase (EC 2.3.1.51), no gene assigned.
- CTP + 1,2-dianteisopentadecanoyl-sn-glycerol 3-phosphate ⇌ PPi + CDP-1,2-dianteisopentadecanoylglycerol in the cytosol. anteisopentadecanoyl-phosphatidate cytidylyltransferase (EC 2.7.7.41), no gene assigned.
- L-Serine + CDP-1,2-dianteisopentadecanoylglycerol → CMP + H+ + Dianteisopentadecanoylphosphatidylserine in the cytosol. anteisopentadecanoyl-CDPdiacylglycerol-serine O-phosphatidyltransferase (EC 2.7.8.8), no gene assigned.
- Glycerol-3-phosphate + CDP-1,2-dianteisopentadecanoylglycerol → CMP + Dianteisopentadecanoylphosphatidylglycerophosphate in the cytosol. anteisopentadecanoyl-CDPdiacylglycerol:sn-glycerol-3-phosphate 3-phosphatidyltransferase (EC 2.7.8.5), no gene assigned.
- H2O + Dianteisopentadecanoylphosphatidylglycerophosphate → Phosphate + H+ + Dianteisopentadecanoylphosphatidylglycerol in the cytosol. anteisopentadecanoyl-Phosphatidylglycerophosphate phosphohydrolase (EC 3.1.3.27), no gene assigned.
- Glycerol-3-phosphate + fa6coa → CoA + 1-isohexadecanoyl-sn-glycerol 3-phosphate in the cytosol. isohexadecanoyl-glycerol-3-phosphate O-acyltransferase (EC 2.3.1.15), no gene assigned.
- fa6coa + 1-isohexadecanoyl-sn-glycerol 3-phosphate → CoA + 1,2-diisohexadecanoyl-sn-glycerol 3-phosphate in the cytosol. isohexadecanoyl-1-acylglycerol-3-phosphate O-acyltransferase (EC 2.3.1.51), no gene assigned.
- CTP + 1,2-diisohexadecanoyl-sn-glycerol 3-phosphate ⇌ PPi + CDP-1,2-diisohexadecanoylglycerol in the cytosol. isohexadecanoyl-phosphatidate cytidylyltransferase (EC 2.7.7.41), no gene assigned.
- L-Serine + CDP-1,2-diisohexadecanoylglycerol → CMP + H+ + Diisohexadecanoylphosphatidylserine in the cytosol. isohexadecanoyl-CDPdiacylglycerol-serine O-phosphatidyltransferase (EC 2.7.8.8), no gene assigned.
- Glycerol-3-phosphate + CDP-1,2-diisohexadecanoylglycerol → CMP + Diisohexadecanoylphosphatidylglycerophosphate in the cytosol. isohexadecanoyl-CDPdiacylglycerol:sn-glycerol-3-phosphate 3-phosphatidyltransferase (EC 2.7.8.5), no gene assigned.
- H2O + Diisohexadecanoylphosphatidylglycerophosphate → Phosphate + H+ + Diisohexadecanoylphosphatidylglycerol in the cytosol. isohexadecanoyl-Phosphatidylglycerophosphate phosphohydrolase (EC 3.1.3.27), no gene assigned.
- H2O + Glycerone-phosphate → Phosphate + H+ + Glycerone in the cytosol. Glycerone phosphate phosphohydrolase (alkaline optimum) (EC 3.1.3.1), no gene assigned.
- 2 S + Dethiobiotin → BIOT + H2S in the cytosol. Dethiobiotin:sulfur sulfurtransferase (EC 2.8.1.6), no gene assigned.
- ATP + H+ + BIOT + Apo-[acetyl-CoA carboxylase] → PPi + AMP + Holo-[acetyl-CoA carboxylase] in the cytosol. Biotin:apo-[acetyl-CoA:carbondioxide ligase (ADP-forming)] ligase (EC 6.3.4.15), no gene assigned.
- H2O + sn-glycero-3-Phospho-1-inositol → Glycerol-3-phosphate + L-Inositol in the cytosol. sn-Glycero-3-phospho-1-inositol glycerophosphohydrolase (EC 3.1.4.44, 3.1.4.46), no gene assigned.
- H2O + Cystathionine ⇌ NH3 + Pyruvate + Homocysteine in the cytosol. Cystathionine L-homocysteine-lyase (deaminating) (EC 4.4.1.8), no gene assigned.
- CoA + Pyruvate + Oxidizedferredoxin → CO2 + Acetyl-CoA + H+ + Reducedferredoxin in the cytosol. rxn05938 (EC 1.2.7.1), no gene assigned.
- Acetyl-CoA + Citrate ⇌ Acetate + (3S)-Citryl-CoA in the cytosol. Acetyl-CoA:citrate CoA-transferase (EC 2.8.3.10), no gene assigned.
- ATP + Acetate + H+ + Citrate (pro-3S)-lyase (thiol form) ⇌ PPi + AMP + Citrate (pro-3S)-lyase (acetyl form) in the cytosol. Acetate:citrate-(pro-3S)-lyase(thiol-form) ligase (AMP-forming) (EC 6.2.1.22), no gene assigned.
- Acetyl-CoA + Maltose → CoA + Acetyl-maltose in the cytosol. Acetyl-CoA:maltose O-acetyltransferase (EC 2.3.1.79), no gene assigned.
- Acetyl-CoA + beta-D-Galactoside → CoA + 6-Acetyl-beta-D-galactoside in the cytosol. Acyl-CoA:beta-D-galactoside 6-acetyltransferase (EC 2.3.1.18), no gene assigned.
- Acetyl-CoA + Carboxybiotin-carboxyl-carrier protein → Malonyl-CoA + Holo-[carboxylase] in the cytosol. Acetyl-CoA:carbon-dioxide ligase (ADP-forming) (EC 6.4.1.2), no gene assigned.
- ATP + H2CO3 + Holo-[carboxylase] ⇌ ADP + Phosphate + H+ + Carboxybiotin-carboxyl-carrier protein in the cytosol. biotin-carboxyl-carrier-protein:carbon-dioxide ligase (ADP-forming) (EC 6.3.4.14), no gene assigned.
- Acetyl-CoA + D-Glucose → CoA + 6-Acetyl-D-glucose in the cytosol. D-glucose O-acetyltransferase (EC 2.3.1.79), no gene assigned.
- Acetyl-CoA + Histone-L-lysine → CoA + Acetylhistone in the cytosol. Acetyl-CoA:histone acetyltransferase (EC 2.3.1.48), no gene assigned.
- Acetyl-CoA + Phosphinothricin ⇌ CoA + N-Acetylphinothricin in the cytosol. acetyl-CoA:phosphinothricin N-acetyltransferase (EC 2.3.1.183), no gene assigned.
- CoA + 2-Oxobutyrate + Oxidizedferredoxin ⇌ CO2 + H+ + Propionyl-CoA + Reducedferredoxin in the cytosol. 2-oxobutanoate:ferredoxin 2-oxidoreductase (CoA-propionylating) (EC 1.2.7.1, 1.2.7.2), no gene assigned.
- CO2 + H+ + S-2-(Indol-3-yl)acetyl-CoA + Reducedferredoxin → CoA + Indolepyruvate + Oxidizedferredoxin in the cytosol. 3-(indol-3-yl)pyruvate:ferredoxin oxidoreductase (EC 1.2.7.8), no gene assigned.
- Pyruvate + H+ + Protein N-pros-phosphohistidine → Phosphoenolpyruvate + Protein histidine in the cytosol. Phosphoenolpyruvate:protein-L-histidine N-pros-phosphotransferase (EC 2.7.3.9), no gene assigned.
- UDP + Phosphoenolpyruvate → Pyruvate + UTP in the cytosol. UTP:pyruvate O2-phosphotransferase (EC 2.7.1.40), no gene assigned.
- CoA + Pyruvate + FMN + H+ → CO2 + Acetyl-CoA + FMNH2 in the cytosol. PDH2 (EC 1.2.7.1), no gene assigned.
- 5-10-Methylenetetrahydrofolate + dUMP + FMNH2 ⇌ FMN + Tetrahydrofolate + dTMP in the cytosol. TMDSf (EC 2.1.1.45), no gene assigned.
- Pyruvate + TTP ⇌ Phosphoenolpyruvate + dTDP in the cytosol. rxn90005 (EC 2.7.1.40), no gene assigned.
- UTP + Sedoheptulose7-phosphate → UDP + Sedoheptulose 1,7-bisphosphate in the cytosol. UTP:Sedoheptulose 7-phosphate 1-phosphotransferase (EC 2.7.1.11), no gene assigned.
- UTP + N-Acetyl-D-glucosamine1-phosphate ⇌ PPi + UDP-N-acetyl-D-galactosamine in the cytosol. UDP-N-acetylglucosamine diphosphorylase (EC 2.7.7.23), no gene assigned.
- UTP + Mevalonic acid → UDP + 5-phosphomevalonate in the cytosol. mevalonate kinase (utp) (EC 2.7.1.36), no gene assigned.
- H2O + S-Ribosylhomocysteine → D-Ribose + Homocysteine in the cytosol. S-(5-deoxy-D-ribos-5-yl)-L-homocysteine homocysteine-lyase (EC 4.4.1.21), no gene assigned.
- ATP + CELB → ADP + cellobiose 6-phoshate in the cytosol. ATP:cellobiose 6-phosphotransferase (EC 2.7.1.85), no gene assigned.
- H2O + cellobiose 6-phoshate → D-Glucose + D-glucose-6-phosphate in the cytosol. 6-Phospho-beta-D-glucosyl-(1,4)-D-gluxose glucohydrolase (EC 3.2.1.86), no gene assigned.
- Maltose + Maltohexaose ⇌ D-Glucose + Maltoheptaose in the cytosol. Amylomaltase (maltohexaose) (EC 2.4.1.25), no gene assigned.
- ATP + D-Glucose → ADP + beta-D-Glucose 6-phosphate in the cytosol. Glucokinase (EC 2.7.1.2), no gene assigned.
- H2O + alpha-Methyl-D-glucoside ⇌ D-Glucose + Methanol in the cytosol. beta-glucosidase (methyl-alpha-D-glucoside) (EC 3.2.1.21), no gene assigned.
- H2O + beta-Methylglucoside ⇌ D-Glucose + Methanol in the cytosol. beta-glucosidase (EC 3.2.1.21), no gene assigned.
- H2O + Protein glutamate methyl ester ⇌ H+ + Methanol + Protein glutamate in the cytosol. Protein-L-glutamate-O4-methyl-ester acylhydrolase (EC 3.1.1.61), no gene assigned.
- S-Adenosyl-L-methionine + Protein glutamate → S-Adenosyl-homocysteine + Protein glutamate methyl ester in the cytosol. S-Adenosyl-L-methionine:protein-L-glutamate O-methyltransferase (EC 2.1.1.80), no gene assigned.
- H2O + Lactose-6-phosphate → Phosphate + H+ + LACT in the cytosol. Lactose 6-phosphate galactohydrolase (EC 3.2.1.23), no gene assigned.
- H2O + LACT → D-Glucose + Galactose in the cytosol. Lactose galactohydrolase (EC 3.2.1.108, 3.2.1.23), no gene assigned.
- beta D-Galactose ⇌ Galactose in the cytosol. aldose-1-epimerase (EC 5.1.3.3), no gene assigned.
- H2O + N-Acetyl-O-acetylneuraminate → Acetate + H+ + Neu5Ac in the cytosol. N-Acyl-O-acetylneuraminate O-acetylesterase (EC 3.1.1.53), no gene assigned.
- CTP + Sedoheptulose7-phosphate → CDP + Sedoheptulose 1,7-bisphosphate in the cytosol. CTP:Sedoheptulose 7-phosphate 1-phosphotransferase (EC 2.7.1.11), no gene assigned.
- ITP + Sedoheptulose7-phosphate → IDP + Sedoheptulose 1,7-bisphosphate in the cytosol. ITP:Sedoheptulose 7-phosphate 1-phosphotransferase (EC 2.7.1.11), no gene assigned.
- Phosphate + H+ + Nebularine ⇌ Purine + Ribose 1-phosphate in the cytosol. Purine nucleoside:orthophosphate ribosyltransferase (EC 2.4.2.1), no gene assigned.
- NADPH + H+ + 5-Dehydroshikimate → NADP + Shikimate in the cytosol. Shikimate:NADP+ 5-oxidoreductase (EC 1.1.1.25), no gene assigned.
- CTP + N-Acylneuraminate → PPi + CMP-N-acylneuraminate in the cytosol. CTP:N-acylneuraminate cytidylyltransferase (EC 2.7.7.43), no gene assigned.
- H2O + D-O-Phosphoserine → Phosphate + H+ + D-Serine in the cytosol. D-O-Phosphoserine phosphohydrolase (EC 3.1.3.3), no gene assigned.
- dTDPglucose ⇌ dTDP-galactose in the cytosol. dTDPglucose 4-epimerase (EC 5.1.3.2), no gene assigned.
- H2O + Galactosylglycerol → Glycerol + Galactose in the cytosol. Galactosylglycerol galactohydrolase (EC 3.2.1.23), no gene assigned.
- H2O + Digalactosylceramide → Galactose + Cerebroside in the cytosol. Digalactosylceramide galactohydrolase (EC 3.2.1.22), no gene assigned.
- H2O + N-Acetylmuramoyl-Ala ⇌ L-Alanine + N-Acetyl-D-muramoate in the cytosol. N-Acetylmuramoyl-Ala amidohydrolase (EC 3.5.1.28), no gene assigned.
- L-Alanine + GSH ⇌ Cys-Gly + 5-L-Glutamyl-L-alanine in the cytosol. g-glutamyltransferase (EC 2.3.2.2), no gene assigned.
- H2O + N-Acetylmuramoyl-Ala ⇌ L-Alanine + N-Acetylmuramate in the cytosol. N-Acetylmuramoyl-Ala amidohydrolase (EC 3.5.1.28), no gene assigned.
- H2O + Globoside → N-Acetyl-D-chondrosamine + Trihexosylceramide in the cytosol. Trihexosylceramide N-acetylhexosaminohydrolase (EC 3.2.1.52), no gene assigned.
- NADP + Phosphate + L-Glutamate1-semialdehyde ⇌ NADPH + L-Glutamyl 1-phosphate in the cytosol. (S)-4-Amino-5-oxopentanoate:NADP+ 5-oxidoreductase (EC 1.2.1.41), no gene assigned.
- H2O + Glycodeoxycholate ⇌ Glycine + Deoxycholate in the cytosol. Glycodeoxycholate amidohydrolase (EC 3.5.1.24), no gene assigned.
- Glycine + H+ + L-Cysteine + D-Xylulose5-phosphate + O-Acetyl-L-homoserine → 3 H2O + CO2 + NH3 + Pyruvate + Acetate + GABA + 4-Methyl-5--2-phosphoethyl-thiazole in the cytosol. thiazole phosphate synthesis (xylulose 5-phosphate), yeast-specific, no gene assigned.
- H2O + Taurodeoxycholate ⇌ Taurine + Deoxycholate in the cytosol. Taurodeoxycholate amidohydrolase (EC 3.5.1.24), no gene assigned.
- NADPH + H+ + GDP-4-oxo-L-rhamnose → NADP + GDP-L-rhamnose in the cytosol. dTDP-6-deoxy-L-mannose:NADP+ 4-oxidoreductase (EC 1.1.1.133), no gene assigned.
- NAD + 5beta-Cholestane-3alpha,7alpha,26-triol ⇌ NADH + H+ + 3alpha,7alpha-Dihydroxy-5beta-cholestan-26-al in the cytosol. rxn03282 (EC 1.1.1.1), no gene assigned.
- H2O + Selenocystathionine ⇌ NH3 + 2-Oxobutyrate + Selenocysteine in the cytosol. Selenocystathionine Lysteine-lyase (deaminating) (EC 4.4.1.1), no gene assigned.